phaeogem Pylaiella littoralis: cardiolipin biosynthesis I
Organism: Pylaiella littoralis
3 reactions and 6 genes.

1. 3-phosphatidyl-1'-glycerol-3'-phosphate synthase
   a CDP-diacylglycerol + sn-glycerol 3-phosphate → CMP + a phosphatidylglycerophosphate + H+  (cytosol)
   Genes: P_littoralis_Contig79_61_1

2. PGP phosphatase
   a phosphatidylglycerophosphate + H2O → a phosphatidylglycerol + phosphate  (cytosol)
   Genes: (P_littoralis_Contig32_125_1) or (P_littoralis_Contig130_110_6) or (P_littoralis_Contig50_60_2)

3. CARDIOLIPSYN-RXN
   2 a phosphatidylglycerol → a cardiolipin + glycerol  (cytosol)
   Genes: (P_littoralis_Contig3_122_1) or (P_littoralis_Contig1_264_2)